Pathway: Dioxin degradation - Acinetobacter wuhouensis
KEGG pathway awu00621
Organism: Acinetobacter wuhouensis (Prokaryotes > Bacteria > other Gammaproteobacteria > Acinetobacter)
Derived from the reference map by orthology, which does not show that the pathway is active here.
Class: Metabolism > Xenobiotics biodegradation and metabolism

[Reactions]
* 2-Hydroxy-2,4-pentadienoate => 4-Hydroxy-2-oxopentanoate. 2-Hydroxy-2,4-pentadienoate + H2O <=> 4-Hydroxy-2-oxopentanoate (R02601, EC 4.2.1.80). Catalysed by 2-keto-4-pentenoate hydratase: BEN71_02680.
* 4-Hydroxy-2-oxopentanoate => Pyruvate + Acetaldehyde. Acetaldehyde + Pyruvate <=> 4-Hydroxy-2-oxopentanoate (R00750, EC 4.1.3.39). Catalysed by 4-hydroxy-2-oxovalerate/4-hydroxy-2-oxohexanoate aldolase: dmpG (BEN71_02690).
* Acetaldehyde => Acetyl-CoA. Acetaldehyde + CoA + NAD+ <=> Acetyl-CoA + NADH + H+ (R00228, EC 1.2.1.10). Catalysed by acetaldehyde/propanal dehydrogenase: BEN71_02685.
